A KEGG organism pathway
Organism: Macaca fascicularis (crab-eating macaque) (Eukaryotes > Animals > Mammals > Primates)
Projected from a reference pathway through KEGG orthologs, so not all of it need apply to this organism.

## Interactions and regulation (reference wiring, genes placed by orthology)
Key: -> activation, -| inhibition, => induced expression, =| repressed expression, --- binding, -+- dissociation, ..> indirect effect, -/- lost interaction, ... state change.
LAMC3 group (LAMC3, LAMB4, LAMA2, LAMA1, LAMA3, LAMA5, LAMA4, LAMB1, LAMB2, LAMB3, LAMC1, LAMC2) -> the complex of ITGB1 + ITGA3
VCAM1 -> the complex of ITGA9 + ITGB1
FN1 -> the complex of ITGB1 + ITGA5
FN1 -> the complex of ITGAV + ITGB1
COL1A1 group (COL1A1, COL1A2, COL2A1, COL4A4, COL4A3, COL4A1, COL4A6, COL4A5, COL4A2, COL6A3, COL6A2, COL6A1, COL6A5, COL6A6, COL9A1, COL9A2, COL9A3, 102137568 [COL6A]) -> the complex of ITGB1 + ITGA1
LAMC3 group -> the complex of ITGB1 + ITGA1
COL1A1 group -> the complex of ITGA2 + ITGB1
LAMC3 group -> the complex of ITGA2 + ITGB1
CHAD -> the complex of ITGA2 + ITGB1
RELN -> the complex of ITGB1 + ITGA3
COMP group (COMP, THBS3, THBS2, THBS4, THBS1) -> the complex of ITGB1 + ITGA3
LAMC3 group -> the complex of ITGB1 + ITGA6
SPP1 -> the complex of ITGA9 + ITGB1
TNN group (TNN, TNXB, TNR, TNC) -> the complex of ITGA9 + ITGB1
VCAM1 -> the complex of ITGB1 + ITGA4
ICAM4 -> the complex of ITGB1 + ITGA4
MADCAM1 -> the complex of ITGB1 + ITGA4
CDH1 -> the complex of ITGAE + ITGB7
ICAM1 group (ICAM1, ICAM2, ICAM3, ICAM4) -> the complex of ITGAL + ITGB2
C3 -> the complex of ITGAM + ITGB2
ICAM1/ICAM4 -> the complex of ITGAM + ITGB2
FGA/FGB/FGG -> the complex of ITGAM + ITGB2
FN1 -> the complex of ITGA8 + ITGB1
VTN -> the complex of ITGA8 + ITGB1
TNN group -> the complex of ITGA8 + ITGB1
FBN1 -> the complex of ITGB1 + ITGA5
DSPP -> the complex of ITGB1 + ITGA5
SPP1 -> the complex of ITGB1 + ITGA5
COMP group -> the complex of ITGB1 + ITGA5
SPP1 -> the complex of ITGAV + ITGB1
VTN -> the complex of ITGAV + ITGB1
VTN -> the complex of ITGAV + ITGB3
FN1 -> the complex of ITGAV + ITGB3
VWF -> the complex of ITGAV + ITGB3
SPP1 -> the complex of ITGAV + ITGB3
COL1A1 group -> the complex of ITGA10 + ITGB1
COL1A1 group -> the complex of ITGA11 + ITGB1
LAMC3 group -> the complex of ITGB1 + ITGA7
LAMC3 group -> the complex of ITGA6 + ITGB4
FN1 -> the complex of ITGA4 + ITGB7
FN1 -> the complex of ITGB1 + ITGA4
SPP1 -> the complex of ITGB1 + ITGA4
COMP group -> the complex of ITGB1 + ITGA4
MADCAM1 -> the complex of ITGA4 + ITGB7
VCAM1 -> the complex of ITGA4 + ITGB7
C3 -> the complex of ITGAX + ITGB2
ICAM1/ICAM4 -> the complex of ITGAX + ITGB2
FGA/FGB/FGG -> the complex of ITGAX + ITGB2
ICAM3 -> the complex of ITGAD + ITGB2
VCAM1 -> the complex of ITGAD + ITGB2
FGA/FGB/FGG -> the complex of ITGAD + ITGB2
the complex of NPNT + FREM2/FREM1 + FRAS1 -> the complex of ITGA8 + ITGB1
FN1 -> the complex of ITGA2B + ITGB3
VWF -> the complex of ITGA2B + ITGB3
COMP group -> the complex of ITGA2B + ITGB3
FGA/FGB/FGG -> the complex of ITGA2B + ITGB3
COMP group -> the complex of ITGAV + ITGB3
VTN -> the complex of ITGAV + ITGB5
IBSP -> the complex of ITGAV + ITGB5
SPP1 -> the complex of ITGAV + ITGB5
DMP1 -> the complex of ITGAV + ITGB3
FGA/FGB/FGG -> the complex of ITGAV + ITGB3
TGFB1 -> the complex of ITGAV + ITGB5
SPP1 -> the complex of ITGA4 + ITGB7
FN1 -> the complex of ITGAD + ITGB2
VTN -> the complex of ITGA2B + ITGB3
FN1 -> the complex of ITGB6 + ITGAV
TNN group -> the complex of ITGB6 + ITGAV
FN1 -> the complex of ITGB8 + ITGAV
DSPP -> the complex of ITGB6 + ITGAV
TGFB1 -> the complex of ITGB6 + ITGAV
TGFB1 -> the complex of ITGB8 + ITGAV
CHAD group (LAMC3, CHAD, COL1A1, COL1A2, COL2A1, COL4A4, COL4A3, COL4A1, COL4A6, COL4A5, COL4A2, COL6A3, COL6A2, COL6A1, COL6A5, COL6A6, COL9A1, COL9A2, COL9A3, COMP, THBS3, THBS2, THBS4, FREM2, FREM1, DMP1, DSPP, FBN1, FGA, FGB, FGG, LAMB4, FN1, NPNT, LAMA2, LAMA1, TNN, TNXB, TNR, TNC, IBSP, ICAM1, ICAM2, ICAM3, ICAM4, LAMA3, LAMA5, LAMA4, LAMB1, LAMB2, LAMB3, LAMC1, LAMC2, RELN, SPP1, TGFB1, THBS1, C3, VCAM1, VTN, VWF, FRAS1, MADCAM1, CDH1, 102137568 [COL6A]) -> the complex of ITGB1 group (ITGB1, ITGB2, ITGB3, ITGB4, ITGB5, ITGB6, ITGB7, ITGB8) + ITGA11 group (ITGA11, ITGA6, ITGA1, ITGA2, ITGA2B, ITGA3, ITGA4, ITGA5, ITGA7, ITGA9, ITGAD, ITGAE, ITGAL, ITGAM, ITGAV, ITGAX, ITGA10, ITGA8)
the complex of ITGB1 group + ITGA11 group -> FLNA/FLNB; TLN2/TLN1; VCL; PXN; ACTN4/ACTN1; FERMT2/FERMT1/FERMT3; the complex of PARVB/PARVG/PARVA + LIMS2/LIMS1 + ILK; PTK2; SRC
PXN -> ACTG1 group (ACTG1, ACTB, 102118153 [ACTB_G1], 102120642 [ACTB_G1], 102145994 [ACTB_G1])
VCL -> ACTG1 group
TLN2/TLN1 -> ACTG1 group
FLNA/FLNB -> ACTG1 group
the complex of PARVB/PARVG/PARVA + LIMS2/LIMS1 + ILK -> ACTG1 group; ARHGEF6
ARHGEF6 -> RAC1 group (RAC1, RAC2, RAC3, 102134837 [RAC1]); CDC42/102124817 [CDC42]/102125726 [CDC42]
CDC42/102124817 [CDC42]/102125726 [CDC42] -> ACTG1 group (indirect effect)
RAC1 group -> ACTG1 group (indirect effect)
ACTN4/ACTN1 -> ACTG1 group
SRC -> PIK3R1 group (PIK3R1, PIK3R2, PIK3R3, PIK3CA, PIK3CB, PIK3CD)
PIK3R1 group -> AKT2/AKT1/AKT3 (indirect effect)
AKT2/AKT1/AKT3 -> MTOR (phosphorylation)
PTK2 -> PIK3R1 group
ILK -| GSK3B (phosphorylation)
ILK -> AKT2/AKT1/AKT3 (phosphorylation)
GSK3B -| CTNNB1 (phosphorylation)
CTNNB1 -> CCND1/CCND2/CCND3 (indirect effect)
EGF group (EGF, VEGFC, VEGFD, HGF, IGF1, PDGFA, PDGFB, PGF, PDGFD, PDGFC, VEGFA, VEGFB) -> EGFR group (EGFR, ERBB2, FLT1, FLT4, IGF1R, KDR, MET, PDGFRA, PDGFRB)
EGFR group --- NCK2
NCK2 --- LIMS2/LIMS1

## Genes
PIK3CA (102122725): phosphatidylinositol 4,5-bisphosphate 3-kinase catalytic subunit alpha isoform isoform X1 [K00922; EC 2.7.1.153]
PIK3CB (102142026): phosphatidylinositol 4,5-bisphosphate 3-kinase catalytic subunit beta isoform [K00922; EC 2.7.1.153]
PIK3CD (102143464): phosphatidylinositol 4,5-bisphosphate 3-kinase catalytic subunit delta isoform isoform X1 [K00922; EC 2.7.1.153]
CTNNB1 (102146984): catenin beta-1 isoform X1 [K02105]
PIK3R1 (101866246): phosphatidylinositol 3-kinase regulatory subunit alpha isoform X2 [K02649]
PIK3R2 (102124804): phosphatidylinositol 3-kinase regulatory subunit beta [K02649]
PIK3R3 (102137291): phosphatidylinositol 3-kinase regulatory subunit gamma isoform X1 [K02649]
GSK3B (102133756): glycogen synthase kinase-3 beta isoform X1 [K03083; EC 2.7.11.26]
VWF (102132631): von Willebrand factor isoform X1 [K03900]
FGA (102119374): fibrinogen alpha chain [K03903]
FGB (102118738): fibrinogen beta chain [K03904]
FGG (102119751): fibrinogen gamma chain [K03905]
C3 (102131458): complement C3 [K03990]
EGF (102123415): pro-epidermal growth factor isoform X1 [K04357]
PDGFA (102126620): platelet-derived growth factor subunit A isoform X1 [K04359]
EGFR (102138724): epidermal growth factor receptor isoform X1 [K04361; EC 2.7.10.1]
PDGFRA (102138392): platelet-derived growth factor receptor alpha [K04363; EC 2.7.10.1]
RAC1 (101866593): ras-related C3 botulinum toxin substrate 1 isoform X2 [K04392]
102134837: ras-related C3 botulinum toxin substrate 1-like [K04392]
CDC42 (101925934): cell division control protein 42 homolog isoform X1 [K04393]
102124817: cell division control protein 42 homolog [K04393]
102125726: cell division control protein 42 homolog [K04393]
FLNA (102138509): filamin-A isoform X1 [K04437]
AKT2 (102132744): RAC-beta serine/threonine-protein kinase isoform X1 [K04456; EC 2.7.11.1]
AKT1 (102142406): RAC-alpha serine/threonine-protein kinase [K04456; EC 2.7.11.1]
AKT3 (102144461): RAC-gamma serine/threonine-protein kinase isoform X4 [K04456; EC 2.7.11.1]
CCND1 (102135329): G1/S-specific cyclin-D1 [K04503]
COMP (101867220): cartilage oligomeric matrix protein [K04659]
THBS3 (102120028): thrombospondin-3 isoform X6 [K04659]
THBS2 (102125342): thrombospondin-2 [K04659]
THBS4 (102129227): thrombospondin-4 [K04659]
ERBB2 (102146608): receptor tyrosine-protein kinase ErbB-2 isoform X1 [K05083; EC 2.7.10.1]
IGF1R (102130142): insulin-like growth factor 1 receptor isoform X1 [K05087; EC 2.7.10.1]
PDGFRB (101867161): platelet-derived growth factor receptor beta isoform X2 [K05089; EC 2.7.10.1]
FLT1 (102115442): vascular endothelial growth factor receptor 1 isoform X1 [K05096; EC 2.7.10.1]
FLT4 (102123168): vascular endothelial growth factor receptor 3 isoform X1 [K05097; EC 2.7.10.1]
KDR (102136227): vascular endothelial growth factor receptor 2 [K05098; EC 2.7.10.1]
MET (102123512): hepatocyte growth factor receptor isoform X1 [K05099; EC 2.7.10.1]
VEGFA (102140241): vascular endothelial growth factor A, long form isoform X1 [K05448]
VEGFC (102117741): vascular endothelial growth factor C isoform X1 [K05449]
VEGFD (107126428): vascular endothelial growth factor D [K05449]
PDGFD (101925936): platelet-derived growth factor D isoform X1 [K05450]
PDGFC (102132043): platelet-derived growth factor C isoform X1 [K05450]
IGF1 (102128018): insulin-like growth factor 1 isoform X3 [K05459]
HGF (102133907): hepatocyte growth factor isoform X2 [K05460]
LAMC1 (102116045): laminin subunit gamma-1 isoform X1 [K05635]
LAMB1 (102126233): laminin subunit beta-1 isoform X2 [K05636]
LAMA2 (102145776): laminin subunit alpha-2 isoform X1 [K05637]
LAMA1 (102146003): laminin subunit alpha-1 isoform X2 [K05637]
CDH1 (102143513): cadherin-1 isoform X1 [K05689]
ACTG1 (101925802): actin, cytoplasmic 2 [K05692]
102118153: actin beta/gamma 1 [K05692]
102120642: actin, cytoskeletal 4-like [K05692]
ACTB (102139853): actin, cytoplasmic 1 [K05692]
102145994: actin beta/gamma 1 [K05692]
ACTN4 (102125329): alpha-actinin-4 isoform X3 [K05699]
ACTN1 (102127552): alpha-actinin-1 isoform X2 [K05699]
VCL (102121587): vinculin isoform X1 [K05700]
SRC (102116225): proto-oncogene tyrosine-protein kinase Src isoform X1 [K05704; EC 2.7.10.2]
FN1 (102119232): fibronectin isoform X1 [K05717]
ITGAL (102117706): integrin alpha-L isoform X1 [K05718]
ITGB1 (102144610): integrin beta-1 isoform X3 [K05719]
PTK2 (101925550): focal adhesion kinase 1 isoform X14 [K05725; EC 2.7.10.2]
ARHGEF6 (102138998): rho guanine nucleotide exchange factor 6 isoform X2 [K05729]
PXN (102138249): paxillin isoform X3 [K05760]
COL1A1 (102128759): collagen alpha-1(I) chain [K06236]
COL1A2 (102130586): collagen alpha-2(I) chain [K06236]
COL4A4 (102118598): collagen alpha-4(IV) chain isoform X7 [K06237]
COL4A3 (102122146): collagen alpha-3(IV) chain isoform X1 [K06237]
COL4A1 (102122606): collagen alpha-1(IV) chain [K06237]
COL4A6 (102125366): collagen alpha-6(IV) chain isoform X1 [K06237]
COL4A5 (102127262): collagen alpha-5(IV) chain isoform X1 [K06237]
COL4A2 (102131342): collagen alpha-2(IV) chain [K06237]
COL6A3 (102120608): collagen alpha-3(VI) chain isoform X3 [K06238]
102137568: collagen alpha-4(VI) chain-like [K06238]
COL6A2 (102137961): collagen alpha-2(VI) chain isoform X1 [K06238]
COL6A1 (102138836): collagen alpha-1(VI) chain [K06238]
COL6A5 (102138933): collagen alpha-5(VI) chain [K06238]
COL6A6 (102140059): collagen alpha-6(VI) chain isoform X2 [K06238]
LAMA3 (102120952): laminin subunit alpha-3 isoform X2 [K06240]
LAMA5 (102128796): laminin subunit alpha-5 isoform X1 [K06240]
LAMA4 (102132640): laminin subunit alpha-4 isoform X1 [K06241]
LAMB2 (102135628): laminin subunit beta-2 isoform X1 [K06243]
LAMB3 (102116149): laminin subunit beta-3 isoform X1 [K06244]
LAMB4 (102126627): laminin subunit beta-4 isoform X1 [K06245]
LAMC2 (102116676): laminin subunit gamma-2 [K06246]
LAMC3 (102147194): laminin subunit gamma-3 isoform X1 [K06247]
CHAD (102135245): chondroadherin [K06248]
RELN (102129690): reelin isoform X3 [K06249; EC 3.4.21.-]
SPP1 (102137879): osteopontin [K06250]
VTN (102130928): vitronectin isoform X1 [K06251]
TNN (102125644): tenascin-N isoform X1 [K06252]
TNXB (102131497): tenascin-X isoform X13 [K06252]
TNR (102133064): tenascin-R isoform X1 [K06252]
TNC (102141221): tenascin isoform X1 [K06252]
IBSP (102135688): integrin-binding sialoprotein [K06253]
TLN2 (102118376): talin-2 isoform X1 [K06271]
TLN1 (102138792): talin-1 isoform X1 [K06271]
ILK (102126017): scaffold protein ILK isoform X1 [K06272; EC 2.7.11.1]
PARVB (101865339): beta-parvin isoform X1 [K06275]
PARVG (102117936): gamma-parvin isoform X2 [K06275]
PARVA (102122927): alpha-parvin [K06275]
ITGAM (101866035): integrin alpha-M isoform X1 [K06461]
ITGAX (102147272): integrin alpha-X isoform X1 [K06462]
ITGB2 (101925124): integrin beta-2 isoform X1 [K06464]
ITGA2B (102119413): integrin alpha-IIb isoform X4 [K06476]
ITGA1 (102132675): integrin alpha-1 [K06480]
ITGA2 (102133302): integrin alpha-2 isoform X1 [K06481]
ITGA3 (102123329): integrin alpha-3 isoform X1 [K06482]
ITGA4 (102128433): integrin alpha-4 isoform X1 [K06483]
ITGA5 (102114969): integrin alpha-5 [K06484]
ITGA6 (101925271): integrin alpha-6 isoform X3 [K06485]
ICAM3 (102141539): intercellular adhesion molecule 3 [K06486]
ITGAV (102116249): integrin alpha-V isoform X1 [K06487]
ICAM1 (102138837): intercellular adhesion molecule 1 [K06490]
ITGB3 (102117791): integrin beta-3 isoform X1 [K06493]
ICAM2 (102146483): intercellular adhesion molecule 2 isoform X1 [K06523]
ITGAE (102128361): integrin alpha-E isoform X1 [K06524]
ITGB4 (102132595): integrin beta-4 isoform X10 [K06525]
VCAM1 (102131307): vascular cell adhesion protein 1 [K06527]
ICAM4 (102139593): intercellular adhesion molecule 4 [K06581]
ITGA7 (102130741): integrin alpha-7 isoform X1 [K06583]
ITGA8 (102115695): integrin alpha-8 isoform X1 [K06584]
ITGA9 (102140731): integrin alpha-9 isoform X1 [K06585]
ITGA10 (102143042): integrin alpha-10 isoform X1 [K06586]
ITGA11 (102124633): integrin alpha-11 [K06587]
ITGB5 (102123619): integrin beta-5 [K06588]
ITGB6 (102122296): integrin beta-6 isoform X1 [K06589]
ITGB7 (102137082): integrin beta-7 isoform X3 [K06590]
ITGB8 (102116742): integrin beta-8 isoform X1 [K06591]
ITGAD (102115104): integrin alpha-D isoform X1 [K06594]
MADCAM1 (102125701): mucosal addressin cell adhesion molecule 1 [K06779]
NPNT (102126544): nephronectin isoform X1 [K06824]
FBN1 (102127300): fibrillin-1 isoform X1 [K06825]
MTOR (102128371): serine/threonine-protein kinase mTOR isoform X1 [K07203; EC 2.7.11.1]
RAC2 (102137056): ras-related C3 botulinum toxin substrate 2 [K07860]
RAC3 (102143597): ras-related C3 botulinum toxin substrate 3 isoform X1 [K07861]
COL9A1 (102120728): collagen alpha-1(IX) chain isoform X4 [K08131]
COL9A2 (102123592): collagen alpha-2(IX) chain isoform X1 [K08131]
COL9A3 (102131093): collagen alpha-3(IX) chain isoform X1 [K08131]
CCND2 (102119572): G1/S-specific cyclin-D2 isoform X1 [K10151]
CCND3 (101865999): G1/S-specific cyclin-D3 isoform X1 [K10152]
TGFB1 (102129546): transforming growth factor beta-1 proprotein isoform X2 [K13375]
THBS1 (102130245): thrombospondin-1 [K16857]
VEGFB (102127655): vascular endothelial growth factor B isoform X1 [K16858]
PGF (102134620): placenta growth factor isoform X6 [K16859]
FERMT1 (102146392): kindlin 1 [K17082]
FERMT2 (102127550): kindlin 2 [K17083]
FERMT3 (102129983): fermitin family homolog 3 isoform X1 [K17084]
PDGFB (102125183): platelet-derived growth factor subunit B isoform X2 [K17386]
COL2A1 (102134921): collagen alpha-1(II) chain isoform X1 [K19719]
NCK2 (102135959): NCK adaptor protein 2 [K19862]
DMP1 (102134200): dentin matrix acidic phosphoprotein 1 [K23328]
LIMS2 (101926205): LIM and senescent cell antigen-like-containing domain protein 1/2 [K23354]
LIMS1 (102117495): LIM and senescent cell antigen-like-containing domain protein 1/2 [K23354]
FRAS1 (102120750): extracellular matrix organizing protein FRAS1 isoform X3 [K23379]
FREM2 (102115700): FRAS1-related extracellular matrix protein 2 isoform X1 [K23380]
FREM1 (102139424): FRAS1-related extracellular matrix protein 1 isoform X1 [K23380]
DSPP (102135320): dentin sialophosphoprotein [K23573]
FLNB (102134285): filamin-B isoform X4 [K27392]

Name of this pathway: Integrin signaling - Macaca fascicularis (crab-eating macaque)
KEGG pathway mcf04518
